Siroheme biosynthesis in Sphingomonas jeddahensis

Class: Porphyrin-containing compound metabolism. Proteins placed by automatic annotation (unreviewed entries).

Other members. Genes: cysG_3 (SPHI_27310, A0A1V2EQZ3), cysG_2 (SPHI_23220, A0A1V2ESG9), cysG_1 (SPHI_09980, A0A1V2EXC1)
